A KEGG organism pathway
Organism: Eriocheir sinensis (Chinese mitten crab) (Eukaryotes > Animals > other Arthropods > Crustaceans)
Genes are placed on KEGG's reference pathway by orthology. The organism may not use every step.

Reactions:
  L-Tyrosine => L-Tyrosyl-tRNA(Tyr). ATP + L-Tyrosine + tRNA(Tyr) <=> AMP + Diphosphate + L-Tyrosyl-tRNA(Tyr) (R02918, EC 6.1.1.1). Catalysed by tyrosyl-tRNA synthetase: TyrRS-m (127004208).
  L-Alanine => L-Alanyl-tRNA. ATP + L-Alanine + tRNA(Ala) <=> AMP + Diphosphate + L-Alanyl-tRNA (R03038, EC 6.1.1.7). Catalysed by alanyl-tRNA synthetase: AlaRS-m (126985104), AlaRS (127003386).
  L-Arginine => L-Arginyl-tRNA(Arg). ATP + L-Arginine + tRNA(Arg) <=> AMP + Diphosphate + L-Arginyl-tRNA(Arg) (R03646, EC 6.1.1.19). Catalysed by arginyl-tRNA synthetase: ArgRS-m (126981775), ArgRS (126999401).
  L-Asparagine => L-Asparaginyl-tRNA(Asn). ATP + L-Asparagine + tRNA(Asn) <=> AMP + Diphosphate + L-Asparaginyl-tRNA(Asn) (R03648, EC 6.1.1.22). Catalysed by asparaginyl-tRNA synthetase: AsnRS (127000339).
  L-Asparaginyl-tRNA(Asn) => L-Aspartyl-tRNA(Asn). L-Asparaginyl-tRNA(Asn) + L-Glutamate + Orthophosphate + ADP <=> L-Aspartyl-tRNA(Asn) + L-Glutamine + ATP + H2O (R04212, EC 6.3.5.6). Catalysed by aspartyl-tRNA(Asn)/glutamyl-tRNA(Gln) amidotransferase subunit A: 126985840, 126990434; aspartyl-tRNA(Asn)/glutamyl-tRNA(Gln) amidotransferase subunit B: GatB (127009277); aspartyl-tRNA(Asn)/glutamyl-tRNA(Gln) amidotransferase subunit C: 126983448, 126983769.
  L-Cysteine => L-Cysteinyl-tRNA(Cys). ATP + L-Cysteine + tRNA(Cys) <=> AMP + Diphosphate + L-Cysteinyl-tRNA(Cys) (R03650, EC 6.1.1.16). Catalysed by cysteinyl-tRNA synthetase: CysRS-m (126981888), CysRS (126986604).
  L-Glutamine => Glutaminyl-tRNA. ATP + L-Glutamine + tRNA(Gln) <=> AMP + Diphosphate + Glutaminyl-tRNA (R03652, EC 6.1.1.18). Catalysed by glutaminyl-tRNA synthetase: GlnRS (126980303).
  Glutaminyl-tRNA => L-Glutamyl-tRNA(Gln). Glutaminyl-tRNA + L-Glutamate + Orthophosphate + ADP <=> L-Glutamyl-tRNA(Gln) + L-Glutamine + ATP + H2O (R03905, EC 6.3.5.7). Catalysed by aspartyl-tRNA(Asn)/glutamyl-tRNA(Gln) amidotransferase subunit A: 126985840, 126990434; aspartyl-tRNA(Asn)/glutamyl-tRNA(Gln) amidotransferase subunit B: GatB; aspartyl-tRNA(Asn)/glutamyl-tRNA(Gln) amidotransferase subunit C: 126983448, 126983769.
  Glycine => Glycyl-tRNA(Gly). ATP + Glycine + tRNA(Gly) <=> AMP + Diphosphate + Glycyl-tRNA(Gly) (R03654, EC 6.1.1.14). Catalysed by glycyl-tRNA synthetase: GlyRS (127007949).
  L-Histidine => L-Histidyl-tRNA(His). ATP + L-Histidine + tRNA(His) <=> AMP + Diphosphate + L-Histidyl-tRNA(His) (R03655, EC 6.1.1.21). Catalysed by histidyl-tRNA synthetase: HisRS (126995859).
  L-Isoleucine => L-Isoleucyl-tRNA(Ile). ATP + L-Isoleucine + tRNA(Ile) <=> AMP + Diphosphate + L-Isoleucyl-tRNA(Ile) (R03656, EC 6.1.1.5). Catalysed by isoleucyl-tRNA synthetase: IleRS (126997699), IleRS-m (127007086).
  L-Leucine => L-Leucyl-tRNA. ATP + L-Leucine + tRNA(Leu) <=> AMP + Diphosphate + L-Leucyl-tRNA (R03657, EC 6.1.1.4). Catalysed by leucyl-tRNA synthetase: LeuRS (126983308), LeuRS-m (127004453).
  L-Lysine => L-Lysyl-tRNA. ATP + L-Lysine + tRNA(Lys) <=> AMP + Diphosphate + L-Lysyl-tRNA (R03658, EC 6.1.1.6). Catalysed by lysyl-tRNA synthetase, class II: LysRS (127002164).
  L-Methionine => L-Methionyl-tRNA. ATP + L-Methionine + tRNA(Met) <=> AMP + Diphosphate + L-Methionyl-tRNA (R03659, EC 6.1.1.10). Catalysed by methionyl-tRNA synthetase: 126996223.
  L-Methionyl-tRNA + 10-Formyltetrahydrofolate <=> Tetrahydrofolate + N-Formylmethionyl-tRNA (R03940, EC 2.1.2.9). Catalysed by methionyl-tRNA formyltransferase: 127007151.
  L-Phenylalanine => L-Phenylalanyl-tRNA(Phe). ATP + L-Phenylalanine + tRNA(Phe) <=> AMP + Diphosphate + L-Phenylalanyl-tRNA(Phe) (R03660, EC 6.1.1.20). Catalysed by phenylalanyl-tRNA synthetase alpha chain: alpha-PheRS (126999833), PheRS-m (127010369); phenylalanyl-tRNA synthetase beta chain: beta-PheRS (126980307).
  L-Proline => L-Prolyl-tRNA(Pro). ATP + L-Proline + tRNA(Pro) <=> AMP + Diphosphate + L-Prolyl-tRNA(Pro) (R03661, EC 6.1.1.15). Catalysed by bifunctional glutamyl/prolyl-tRNA synthetase: GluProRS (127008742).
  L-Serine => L-Seryl-tRNA(Ser). ATP + L-Serine + tRNA(Ser) <=> AMP + Diphosphate + L-Seryl-tRNA(Ser) (R03662, EC 6.1.1.11). Catalysed by seryl-tRNA synthetase: SerRS (126983283), SerRS-m (127008137), Slimp (127010324).
  L-Threonine => L-Threonyl-tRNA(Thr). ATP + L-Threonine + tRNA(Thr) <=> AMP + Diphosphate + L-Threonyl-tRNA(Thr) (R03663, EC 6.1.1.3). Catalysed by threonyl-tRNA synthetase: ThrRS (127008105).
  L-Tryptophan => L-Tryptophanyl-tRNA(Trp). ATP + L-Tryptophan + tRNA(Trp) <=> AMP + Diphosphate + L-Tryptophanyl-tRNA(Trp) (R03664, EC 6.1.1.2). Catalysed by tryptophanyl-tRNA synthetase: TrpRS (126986993), TrpRS-m (127004965).
  L-Valine => L-Valyl-tRNA(Val). ATP + L-Valine + tRNA(Val) <=> AMP + Diphosphate + L-Valyl-tRNA(Val) (R03665, EC 6.1.1.9). Catalysed by valyl-tRNA synthetase: ValRS (126981597), 126993862.
  L-Aspartate => L-Aspartyl-tRNA(Asp). tRNA(Asp) + L-Aspartate + ATP <=> L-Aspartyl-tRNA(Asp) + Diphosphate + AMP (R05577, EC 6.1.1.12). Catalysed by aspartyl-tRNA synthetase: AspRS-m (126980695); aspartyl-tRNA synthetase: AspRS (126986966).
  L-Glutamate => L-Glutamyl-tRNA(Glu). tRNA(Glu) + L-Glutamate + ATP <=> L-Glutamyl-tRNA(Glu) + Diphosphate + AMP (R05578, EC 6.1.1.17). Catalysed by glutamyl-tRNA synthetase: 126983046, 126991208; bifunctional glutamyl/prolyl-tRNA synthetase: GluProRS.
  L-Serine => L-Seryl-tRNA(Sec). ATP + L-Serine + tRNA(Sec) <=> AMP + Diphosphate + L-Seryl-tRNA(Sec) (R08218, EC 6.1.1.11). Catalysed by seryl-tRNA synthetase: SerRS, SerRS-m, Slimp.
  L-Seryl-tRNA(Sec) => O-Phosphoseryl-tRNA(Sec). L-Seryl-tRNA(Sec) + ATP <=> O-Phosphoseryl-tRNA(Sec) + ADP (R08223, EC 2.7.1.164). Catalysed by O-phosphoseryl-tRNA(Sec) kinase: Pstk (126997093).
  O-Phosphoseryl-tRNA(Sec) => L-Selenocysteinyl-tRNA(Sec). O-Phosphoseryl-tRNA(Sec) + Selenophosphoric acid + H2O <=> L-Selenocysteinyl-tRNA(Sec) + 2 Orthophosphate (R08224, EC 2.9.1.2). Catalysed by O-phospho-L-seryl-tRNASec:L-selenocysteinyl-tRNA synthase: 127004557.

Other genes on the map:
  tRNA-Arg: tRNA-Arg [K14219]
  tRNA-Asp: tRNA-Asp [K14221]
  tRNA-Gln: tRNA-Gln [K14223]
  tRNA-Met: tRNA-Met [K14230]
  tRNA-Ser-2: tRNA-Ser [K14233]
  tRNA-Thr: tRNA-Thr [K14234]
  tRNA-Val: tRNA-Val [K14237]

Name of this pathway: Aminoacyl-tRNA biosynthesis - Eriocheir sinensis (Chinese mitten crab)
KEGG pathway esn00970
Class: Genetic Information Processing > Translation
